Pathway: DNA replication - Microbulbifer agarilyticus
KEGG pathway maga03030
Organism: Microbulbifer agarilyticus (Prokaryotes > Bacteria > other Gammaproteobacteria > Microbulbifer)
Genes are placed on KEGG's reference pathway by orthology. The organism may not use every step.
Only part of this genome's gene assignments is listed here.
Class: Genetic Information Processing > Replication and repair

[Genes]
* ligA (Mag101_06705): DNA ligase (NAD(+)) LigA [K01972; EC 6.5.1.2]
* Mag101_01710: replicative DNA helicase [K02314; EC 5.6.2.3]
* Mag101_01975: DNA primase [K02316; EC 2.7.7.101]
* Mag101_00305: DNA polymerase I [K02335; EC 2.7.7.7]
* Mag101_12575: DNA polymerase III subunit alpha [K02337; EC 2.7.7.7]
* Mag101_00010: DNA polymerase III subunit beta [K02338; EC 2.7.7.7]
* Mag101_12755: DNA polymerase III subunit chi [K02339; EC 2.7.7.7]
* Mag101_12910: DNA polymerase III subunit delta [K02340; EC 2.7.7.7]
* Mag101_08845: DNA polymerase III subunit delta' [K02341; EC 2.7.7.7]
* Mag101_06960: DNA polymerase III subunit epsilon [K02342; EC 2.7.7.7]
* Mag101_04090: DNA polymerase III subunit gamma/tau [K02343; EC 2.7.7.7]
* Mag101_06955: ribonuclease HI [K03469; EC 3.1.26.4]
* Mag101_10775: ribonuclease HII [K03470; EC 3.1.26.4]
